# Vibrio cholerae infection - Leopardus geoffroyi (Geoffroy's cat)
KEGG pathway lgf05110
Organism: Leopardus geoffroyi (Geoffroy's cat) (Eukaryotes > Animals > Mammals > Carnivora)
Derived from the reference map by orthology, which does not show that the pathway is active here.
Class: Human Diseases > Infectious disease: bacterial

Cholera toxin (CTX) is one of the main virulence factors of Vibrio cholerae. Once secreted, CTX B-chain (CTXB) binds to ganglioside GM1 on the surface of the host's cells. After binding takes place, the entire CTX complex is carried from plasma membrane (PM) to endoplasmic reticulum (ER). In the ER, the A-chain (CTXA) is recognized by protein disulfide isomerase (PDI), unfolded, and delivered to the membrane where the membrane-associated ER-oxidase, Ero1, oxidizes PDI to release the CTXA into the protein-conducting channel, Sec61. CTXA is then retro-translocated to the cytosol and induces water and electrolyte secretion by increasing cAMP levels via adenylate cyclase (AC) to exert toxicity. Other than CTX, Vibrio cholerae generates several toxins that are perilous to eukaryotic cells. Zonula occludens toxin (ZOT) causes tight junction disruption through protein kinase C-dependent actin polymerization. RTX toxin (RtxA) causes actin depolymerization by covalently cross-linking actin monomers into dimers, trimers, and higher multimers. Vibrio cholerae cytolysin (VCC) is an important pore-forming toxin. The assembly of VCC anion channels in cells cause vacuolization and lysis.

Interactions and regulation (reference wiring, genes placed by orthology)
  Key: -> activation, -| inhibition, => induced expression, =| repressed expression, --- binding, -+- dissociation, ..> indirect effect, -/- lost interaction, ... state change.
  ATP6V1A group (ATP6V1A, ATP6V1B1, ATP6V1B2, ATP6V1C2, ATP6V1C1, ATP6V1D, ATP6V1E2, ATP6V1E1, ATP6V1F, ATP6V1G3, ATP6V1G1, ATP6V1G2, ATP6V0E2, ATP6V0E1, ATP6V0A2, TCIRG1, ATP6V0A1, ATP6V0A4, ATP6V0D1, ATP6V0D2, ATP6V1H, ATP6AP1, ATP6V0C, ATP6V0B) -> H+ (phosphorylation)
  ERO1A -> PDIA4
  KCNQ1 -> Potassium cation (phosphorylation)
  KCNQ1 -> PRKACB/PRKACA; SLC12A2; ADCY3/ADCY9 (phosphorylation) via 3',5'-Cyclic AMP
  PRKACB/PRKACA -> ADCY3/ADCY9 (phosphorylation) via 3',5'-Cyclic AMP
  PRKACB/PRKACA -> CFTR (phosphorylation)
  CFTR -> Cl- (phosphorylation)
  SLC12A2 -> Potassium cation; Sodium cation; Cl- (phosphorylation)
  SLC12A2 -> PRKACB/PRKACA; ADCY3/ADCY9 (phosphorylation) via 3',5'-Cyclic AMP
  PRKCA -> PLCG1/PLCG2 (phosphorylation) via Diacylglycerol
  PRKCA -> ACTB/ACTG1 (phosphorylation)

Genes
  PLCG1 (123580203): phosphatidylinositol phospholipase C, gamma-1 [K01116; EC 3.1.4.11]
  ATP6V1H (123586285): V-type H+-transporting ATPase subunit H [K02144]
  ATP6V1A (123610891): V-type H+-transporting ATPase subunit A [K02145; EC 7.1.2.2]
  ATP6V0D1 (123579313): V-type H+-transporting ATPase subunit d [K02146]
  ATP6V0D2 (123585909): V-type H+-transporting ATPase subunit d [K02146]
  ATP6V1B1 (123580933): V-type H+-transporting ATPase subunit B [K02147]
  ATP6V1B2 (123587943): V-type H+-transporting ATPase subunit B [K02147]
  ATP6V1C2 (123581587): V-type H+-transporting ATPase subunit C [K02148]
  ATP6V1C1 (123585629): V-type H+-transporting ATPase subunit C [K02148]
  ATP6V1D (123584019): V-type H+-transporting ATPase subunit D [K02149]
  ATP6V1E2 (123580738): V-type H+-transporting ATPase subunit E [K02150]
  ATP6V1E1 (123589970): V-type H+-transporting ATPase subunit E [K02150]
  ATP6V1F (123606836): V-type H+-transporting ATPase subunit F [K02151]
  ATP6V1G3 (123586970): V-type H+-transporting ATPase subunit G [K02152]
  ATP6V1G1 (123593824): V-type H+-transporting ATPase subunit G [K02152]
  ATP6V1G2 (123609597): V-type H+-transporting ATPase subunit G [K02152]
  ATP6V0E2 (123607084): V-type H+-transporting ATPase subunit e [K02153]
  ATP6V0E1 (123610526): V-type H+-transporting ATPase subunit e [K02153]
  ATP6V0A2 (123588541): V-type H+-transporting ATPase subunit a [K02154]
  TCIRG1 (123602020): V-type H+-transporting ATPase subunit a [K02154]
  ATP6V0A1 (123603735): V-type H+-transporting ATPase subunit a [K02154]
  ATP6V0A4 (123606935): V-type H+-transporting ATPase subunit a [K02154]
  ATP6V0C (123589779): V-type H+-transporting ATPase 16kDa proteolipid subunit [K02155]
  PRKCA (123603949): classical protein kinase C alpha type [K02677; EC 2.7.11.13]
  ATP6V0B (123597754): V-type H+-transporting ATPase 21kDa proteolipid subunit [K03661]
  ATP6AP1 (123594136): V-type H+-transporting ATPase S1 subunit [K03662]
  PRKACB (123598133): protein kinase A [K04345; EC 2.7.11.11]
  PRKACA (123605395): protein kinase A [K04345; EC 2.7.11.11]
  KCNQ1 (123602086): potassium voltage-gated channel KQT-like subfamily member 1 [K04926]
  CFTR (123606751): cystic fibrosis transmembrane conductance regulator [K05031; EC 5.6.1.6]
  ACTB (123589369): actin beta/gamma 1 [K05692]
  ACTG1 (123604130): actin beta/gamma 1 [K05692]
  PLCG2 (123577697): phosphatidylinositol phospholipase C, gamma-2 [K05859; EC 3.1.4.11]
  TJP2 (123593488): tight junction protein 2 [K06098]
  SEC61G (123606206): protein transport protein SEC61 subunit gamma and related proteins [K07342]
  ARF1 (123601040): ADP-ribosylation factor 1/2 [K07937]
  ARL17A (123603885): ADP-ribosylation factor 1/2 [K07937]
  ADCY3 (123581454): adenylate cyclase 3 [K08043; EC 4.6.1.1]
  ADCY9 (123589145): adenylate cyclase 9 [K08049; EC 4.6.1.1]
  SEC61B (123593301): protein transport protein SEC61 subunit beta [K09481]
  PDIA4 (123607065): protein disulfide-isomerase A4 [K09582; EC 5.3.4.1]
  KDELR1 (123578115): ER lumen protein retaining receptor [K10949]
  KDELR2 (123589224): ER lumen protein retaining receptor [K10949]
  KDELR3 (123591219): ER lumen protein retaining receptor [K10949]
  ERO1A (123583841): ERO1-like protein alpha [K10950; EC 1.8.4.-]
  SLC12A2 (123603128): solute carrier family 12 (sodium/potassium/chloride transporter), member 2 [K10951]
  SEC61A2 (123590925): protein transport protein SEC61 subunit alpha [K10956]
  SEC61A1 (123606085): protein transport protein SEC61 subunit alpha [K10956]
